A KEGG organism pathway
Organism: Citricoccus muralis (Prokaryotes > Bacteria > Actinomycetota > Citricoccus)
Derived from the reference map by orthology, which does not show that the pathway is active here.

Reaction sequence 1 (genes listed for only part of it):
1. p-Xylene => 4-Methylbenzyl alcohol. Reaction R05288. No gene is listed for this step.
2. 4-Methylbenzyl alcohol => p-Tolualdehyde. 4-Methylbenzyl alcohol + NAD+ <=> p-Tolualdehyde + NADH + H+ (R05282, EC 1.1.1.90). Catalysed by aryl-alcohol dehydrogenase: P8192_13860.
3. p-Tolualdehyde => Toluate. p-Tolualdehyde + NADP+ + H2O <=> Toluate + NADPH + H+ (R05289, EC 1.2.1.28). Catalysed by benzaldehyde dehydrogenase (NAD): P8192_13420.
4. New starting compound: o-Xylene => 2-Methylbenzyl alcohol. Reaction R05442. No gene is listed for this step.
5. 2-Methylbenzyl alcohol => 2-Methylbenzaldehyde. 2-Methylbenzyl alcohol + NAD+ <=> 2-Methylbenzaldehyde + NADH + H+ (R05348, EC 1.1.1.90). Catalysed by aryl-alcohol dehydrogenase: P8192_13860.
6. 2-Methylbenzaldehyde => o-Toluate. 2-Methylbenzaldehyde + NADP+ + H2O <=> o-Toluate + NADPH + H+ (R05663, EC 1.2.1.28). Catalysed by benzaldehyde dehydrogenase (NAD): P8192_13420.
7. New starting compound: m-Xylene => 3-Methylbenzyl alcohol. Reaction R05443. No gene is listed for this step.
8. 3-Methylbenzyl alcohol => 3-Methylbenzaldehyde. 3-Methylbenzyl alcohol + NAD+ <=> 3-Methylbenzaldehyde + NADH + H+ (R05347, EC 1.1.1.90). Catalysed by aryl-alcohol dehydrogenase: P8192_13860.
9. 3-Methylbenzaldehyde => m-Methylbenzoate. 3-Methylbenzaldehyde + NADP+ + H2O <=> m-Methylbenzoate + NADPH + H+ (R05664, EC 1.2.1.28). Catalysed by benzaldehyde dehydrogenase (NAD): P8192_13420.

Further reactions:
- 4-Methylcatechol => 2-Hydroxy-5-methyl-cis,cis-muconic semialdehyde. 4-Methylcatechol + Oxygen <=> 2-Hydroxy-5-methyl-cis,cis-muconic semialdehyde (R05295, EC 1.13.11.2). Catalysed by catechol 2,3-dioxygenase: P8192_06675.
- 2,3-Dihydroxytoluene => 2-Hydroxy-6-keto-2,4-heptadienoate. 2,3-Dihydroxytoluene + Oxygen <=> 2-Hydroxy-6-keto-2,4-heptadienoate (R04089, EC 1.13.11.2). Catalysed by catechol 2,3-dioxygenase: P8192_06675.

The pathway described above: Xylene degradation - Citricoccus muralis
KEGG pathway cmua00622
Class: Metabolism > Xenobiotics biodegradation and metabolism
